A KEGG organism pathway
Organism: Agathobaculum sp. NTUH-O15-33 (Prokaryotes > Bacteria > Clostridia > Agathobaculum)
The steps and any description are KEGG's general ones. This genome's genes are matched to them by orthology.

[Reaction sequence 1]
1) Oxaloacetate + Acetyl-CoA <=> Citrate. Citrate + CoA <=> Acetyl-CoA + H2O + Oxaloacetate (R00351, EC 2.3.3.5). Catalysed by 2-methylcitrate synthase: RWV98_01010, RWV98_08915.
2) Citrate <=> Isocitrate. Citrate <=> cis-Aconitate + H2O (R01325, EC 4.2.1.3). Catalysed by aconitate hydratase A / 2-methylisocitrate dehydratase: RWV98_10930. Then: Isocitrate <=> cis-Aconitate + H2O (R01900, EC 4.2.1.3). Catalysed by aconitate hydratase A / 2-methylisocitrate dehydratase: RWV98_10930. Alternatively: Citrate <=> Isocitrate (R01324, EC 4.2.1.3). Catalysed by aconitate hydratase A / 2-methylisocitrate dehydratase: RWV98_10930.
3) Isocitrate <=> 2-Oxoglutarate. Isocitrate + NAD+ <=> 2-Oxoglutarate + CO2 + NADH + H+ (R00709, EC 1.1.1.41). Catalysed by isocitrate dehydrogenase (NAD+): RWV98_10925.

[Reaction sequence 2 (genes listed for only part of it)]
1) Pyruvate + Thiamin diphosphate => 2-(alpha-Hydroxyethyl)thiamine diphosphate. Reaction R00014. No gene is listed for this step.
2) 2-(alpha-Hydroxyethyl)thiamine diphosphate + Enzyme N6-(lipoyl)lysine => [Dihydrolipoyllysine-residue acetyltransferase] S-acetyldihydrolipoyllysine + Thiamin diphosphate. Reaction R03270. No gene is listed for this step.
3) [Dihydrolipoyllysine-residue acetyltransferase] S-acetyldihydrolipoyllysine <=> Acetyl-CoA + Enzyme N6-(dihydrolipoyl)lysine. Acetyl-CoA + Enzyme N6-(dihydrolipoyl)lysine <=> CoA + [Dihydrolipoyllysine-residue acetyltransferase] S-acetyldihydrolipoyllysine (R02569, EC 2.3.1.12). Catalysed by pyruvate dehydrogenase E2 component (dihydrolipoyllysine-residue acetyltransferase): RWV98_10335.
  Alternative to steps 1-3: Pyruvate => Acetyl-CoA. Pyruvate + CoA + NAD+ <=> Acetyl-CoA + CO2 + NADH + H+ (R00209, EC 1.2.1.104). Catalysed by dihydrolipoyl dehydrogenase: lpdA (RWV98_10340); pyruvate dehydrogenase E2 component (dihydrolipoyllysine-residue acetyltransferase): RWV98_10335. Alternatively: 2 Reduced ferredoxin + Acetyl-CoA + CO2 + 2 H+ <=> 2 Oxidized ferredoxin + Pyruvate + CoA (R01196, EC 1.2.7.1). Catalysed by pyruvate-ferredoxin/flavodoxin oxidoreductase: nifJ (RWV98_14015), nifJ (RWV98_17475). Alternatively: Pyruvate + CoA + Oxidized flavodoxin <=> Acetyl-CoA + CO2 + Reduced flavodoxin (R10866, EC 1.2.8.1). Catalysed by pyruvate-ferredoxin/flavodoxin oxidoreductase: nifJ.
4) Enzyme N6-(dihydrolipoyl)lysine <=> Enzyme N6-(lipoyl)lysine. Enzyme N6-(dihydrolipoyl)lysine + NAD+ <=> Enzyme N6-(lipoyl)lysine + NADH + H+ (R07618, EC 1.8.1.4). Catalysed by dihydrolipoyl dehydrogenase: lpdA.

[Further reactions]
  Fumarate <=> (S)-Malate. (S)-Malate <=> Fumarate + H2O (R01082, EC 4.2.1.2). Catalysed by fumarate hydratase subunit beta: RWV98_13215.
  Pyruvate => Oxaloacetate. ATP + Pyruvate + HCO3- <=> ADP + Orthophosphate + Oxaloacetate (R00344, EC 6.4.1.1). Catalysed by pyruvate carboxylase: RWV98_17420.

Name of this pathway: Citrate cycle (TCA cycle) - Agathobaculum sp. NTUH-O15-33
KEGG pathway agat00020
Class: Metabolism > Carbohydrate metabolism

[Modules complete in this genome]
  Citrate cycle, first carbon oxidation, oxaloacetate => 2-oxoglutarate (M00010)
  Pyruvate oxidation, pyruvate => acetyl-CoA (M00307)
